XMP biosynthesis via de novo pathway in Chitinophaga niabensis

Class: Purine metabolism. Proteins placed by automatic annotation (unreviewed entries).

Sub-pathway: XMP from IMP
Step 1 of 1: IMP dehydrogenase (EC 1.1.1.205). Genes: guaB (SAMN04488055_3307, A0A1N6HCP1)
  IMP + NAD(+) + H2O = XMP + NADH + H(+) [RHEA:11708]
